# Fatty acid degradation - Haloplanus rallus
KEGG pathway hra00071
Organism: Haloplanus rallus (Prokaryotes > Archaea > Methanobacteriota > Haloplanus)
Projected from a reference pathway through KEGG orthologs, so not all of it need apply to this organism.
Class: Metabolism > Lipid metabolism

Reactions
  Palmitoyl-CoA => trans-Hexadec-2-enoyl-CoA. Palmitoyl-CoA + FAD <=> trans-Hexadec-2-enoyl-CoA + FADH2 (R01279, EC 1.3.8.7). Catalysed by acyl-CoA dehydrogenase: EI982_05235, EI982_09040.
  Tetradecanoyl-CoA => trans-Tetradec-2-enoyl-CoA. Tetradecanoyl-CoA + FAD <=> trans-Tetradec-2-enoyl-CoA + FADH2 (R03990, EC 1.3.8.7). Catalysed by acyl-CoA dehydrogenase: EI982_05235, EI982_09040.
  Lauroyl-CoA => 2-trans-Dodecenoyl-CoA. Lauroyl-CoA + FAD <=> 2-trans-Dodecenoyl-CoA + FADH2 (R03857, EC 1.3.8.7). Catalysed by acyl-CoA dehydrogenase: EI982_05235, EI982_09040.
  Decanoyl-CoA => trans-Dec-2-enoyl-CoA. Decanoyl-CoA + FAD <=> trans-Dec-2-enoyl-CoA + FADH2 (R04754, EC 1.3.8.7). Catalysed by acyl-CoA dehydrogenase: EI982_05235, EI982_09040.
  Octanoyl-CoA => trans-Oct-2-enoyl-CoA. Octanoyl-CoA + FAD <=> trans-Oct-2-enoyl-CoA + FADH2 (R03777, EC 1.3.8.7). Catalysed by acyl-CoA dehydrogenase: EI982_05235, EI982_09040.
  Hexanoyl-CoA => trans-Hex-2-enoyl-CoA. Hexanoyl-CoA + FAD <=> trans-Hex-2-enoyl-CoA + FADH2 (R04751, EC 1.3.8.7). Catalysed by acyl-CoA dehydrogenase: EI982_05235, EI982_09040.
  3-Oxohexanoyl-CoA <=> Butanoyl-CoA + Acetyl-CoA. Acetyl-CoA + Butanoyl-CoA <=> CoA + 3-Oxohexanoyl-CoA (R01177, EC 2.3.1.9). Catalysed by acetyl-CoA C-acetyltransferase: EI982_06395, EI982_07250, EI982_12415.
  Butanoyl-CoA => Crotonoyl-CoA. Butanoyl-CoA + FAD <=> FADH2 + Crotonoyl-CoA (R01175, EC 1.3.8.7). Catalysed by acyl-CoA dehydrogenase: EI982_05235, EI982_09040.
  Acetoacetyl-CoA <=> Acetyl-CoA. 2 Acetyl-CoA <=> CoA + Acetoacetyl-CoA (R00238, EC 2.3.1.9). Catalysed by acetyl-CoA C-acetyltransferase: EI982_06395, EI982_07250, EI982_12415.
  Glutaryl-CoA => Crotonoyl-CoA. Glutaryl-CoA + FAD <=> FADH2 + Crotonoyl-CoA + CO2 (R02487, EC 1.3.8.6). Catalysed by glutaryl-CoA dehydrogenase: EI982_13260.
  Primary alcohol <=> Aldehyde. Primary alcohol + NAD+ <=> Aldehyde + NADH + H+ (R00623, EC 1.1.1.1). Catalysed by alcohol dehydrogenase, propanol-preferring: EI982_16170.
